# Lipid metabolism > glycerolipid biosynthesis > phosphatidate > endoplasmic reticulum phosphatidate biosynthesis > NAD-dependent glycerol-3-phosphate dehydrogenase

Organism: Oryza brachyantha
Source: MapMan bin assignment (PLAZA 5.0)

Genes assigned to this bin (3):
- OB01G52590
- LOC102712033 (probable glycerol-3-phosphate dehydrogenase [NAD(+)] 2, cytosolic)
- LOC102710128 (probable glycerol-3-phosphate dehydrogenase [NAD(+)] 3, cytosolic)

Identifier: 5.2.1.2.1
Parent bin: Lipid metabolism > glycerolipid biosynthesis > phosphatidate > endoplasmic reticulum phosphatidate biosynthesis
